Pathway: Streptomycin biosynthesis - Chlorobium phaeobacteroides BS1
KEGG pathway cpb00521
Organism: Chlorobium phaeobacteroides BS1 (Prokaryotes > Bacteria > Chlorobiota > Chlorobium)
The steps and any description are KEGG's general ones. This genome's genes are matched to them by orthology.
Class: Metabolism > Biosynthesis of other secondary metabolites

dTDP-L-Rha biosynthesis, Glc-1P => dTDP-L-Rha (module M00793, complete in this genome):
Step 1: D-Glucose 1-phosphate => dTDP-glucose. dTTP + D-Glucose 1-phosphate <=> Diphosphate + dTDP-glucose (R02328, EC 2.7.7.24). Catalysed by glucose-1-phosphate thymidylyltransferase: Cphamn1_1639, Cphamn1_1894, Cphamn1_1914, Cphamn1_1919.
Step 2: dTDP-glucose => dTDP-4-oxo-6-deoxy-D-glucose. dTDP-glucose <=> dTDP-4-oxo-6-deoxy-D-glucose + H2O (R06513, EC 4.2.1.46). Catalysed by dTDP-glucose 4,6-dehydratase: Cphamn1_1889, Cphamn1_1911, Cphamn1_1917.
Step 3: dTDP-4-oxo-6-deoxy-D-glucose <=> dTDP-4-dehydro-beta-L-rhamnose (R06514, EC 5.1.3.13). Catalysed by dTDP-4-dehydrorhamnose 3,5-epimerase: Cphamn1_1892, Cphamn1_1913, Cphamn1_1918.
Step 4: dTDP-4-dehydro-beta-L-rhamnose => dTDP-L-rhamnose. dTDP-L-rhamnose + NADP+ <=> dTDP-4-dehydro-beta-L-rhamnose + NADPH + H+ (R02777, EC 1.1.1.133). Catalysed by dTDP-4-dehydrorhamnose reductase: Cphamn1_1891.

Further reactions:
- D-Glucose 1-phosphate <=> D-Glucose 6-phosphate (R08639, EC 5.4.2.2). Catalysed by phosphoglucomutase: Cphamn1_1187.
- 1D-myo-Inositol 3-phosphate => myo-Inositol. 1D-myo-Inositol 3-phosphate + H2O <=> myo-Inositol + Orthophosphate (R01187, EC 3.1.3.25). Catalysed by myo-inositol-1(or 4)-monophosphatase: Cphamn1_0546.
- D-Glucose => D-Glucose 6-phosphate. ATP + D-Glucose <=> ADP + D-Glucose 6-phosphate (R00299, EC 2.7.1.2). Catalysed by glucokinase: Cphamn1_2241.

Modules complete in this genome:
- dTDP-L-Rha biosynthesis, Glc-1P => dTDP-L-Rha (M00793)
